Cationic antimicrobial peptide (CAMP) resistance - Halotalea alkalilenta
KEGG pathway haa01503
Organism: Halotalea alkalilenta (Prokaryotes > Bacteria > other Gammaproteobacteria > Halotalea)
Derived from the reference map by orthology, which does not show that the pathway is active here.
Only part of this genome's gene assignments is listed here.
Class: Human Diseases > Drug resistance: antimicrobial

Interactions and regulation (reference wiring, genes placed by orthology)
  Key: -> activation, -| inhibition, => induced expression, =| repressed expression, --- binding, -+- dissociation, ..> indirect effect, -/- lost interaction, ... state change.
  A5892_11430 [acrA]/A5892_12385 [acrA] --- A5892_04390 [acrB]
  the complex of A5892_11430 [acrA]/A5892_12385 [acrA] + A5892_04390 [acrB] --- A5892_16980 [tolC]
  A5892_05250 [lpxA] -> KDO2-lipid A

Genes
  A5892_05250: acyl-[acyl-carrier-protein]--UDP-N-acetylglucosamine O-acyltransferase [K00677; EC 2.3.1.129]
  A5892_07950: N-acetylmuramoyl-L-alanine amidase [K01448; EC 3.5.1.28]
  A5892_11430: efflux transporter periplasmic adaptor subunit [K03585]
  A5892_12385: efflux transporter periplasmic adaptor subunit [K03585]
  A5892_04095: disulfide bond formation protein DsbA [K03673; EC 1.8.4.15]
  A5892_16420: peptidylprolyl isomerase [K03767; EC 5.2.1.8]
  A5892_11320: serine peptidase [K04771; EC 3.4.21.107]
  A5892_00295: hypothetical protein [K06079]
  A5892_16980: outer membrane protein [K12340]
  A5892_11065: hypothetical protein [K14205; EC 2.3.2.3]
  A5892_04390: aminoglycoside/multidrug transporter subunit AcrD [K18138]
